# Lipid metabolism > sphingolipid metabolism > sphingolipid desaturation > clade-I delta-8 sphingolipid desaturase (SLD)

Organism: Cucumis sativus
Source: MapMan bin assignment (MapMan store resource 536)

Genes assigned to this bin (1):
- csav3_6g000930

Identifier: 5.4.2.1
Parent bin: Lipid metabolism > sphingolipid metabolism > sphingolipid desaturation
